EMBL GEMs Desulfomonile tiedjei DSM 6799: Fatty acid activation
Organism: Desulfomonile tiedjei DSM 6799
3 reactions and 4 genes.
The model file names no subsystems; reactions are grouped by the subsystem or pathway that their identifiers have in BiGG, VMH, KEGG or MetaCyc, so a group may be only a fragment of its pathway.

1. Fatty acid  CoA ligase  hexadecanoate, EC 6.2.1.3
   ATP + CoA + Hexadecanoate (n-C16:0) -> AMP + Palmitoyl-CoA (n-C16:0CoA) + Diphosphate  (cytosol)
   Genes: WP_014809229.1 or WP_014809317.1 or WP_014813115.1 or WP_083846588.1

2. Fatty acid  CoA ligase  hexadecenoate
   ATP + CoA + Hexadecenoate (n-C16:1) -> AMP + Hexadecenoyl-CoA (n-C16:1CoA) + Diphosphate  (cytosol)
   Genes: WP_014809317.1 or WP_014813115.1 or WP_083846588.1

3. Fatty acid  CoA ligase  octadecenoate
   ATP + CoA + Octadecenoate (n-C18:1) -> AMP + Octadecenoyl-CoA (n-C18:1CoA) + Diphosphate  (cytosol)
   Genes: WP_014809317.1 or WP_014813115.1 or WP_083846588.1

Genes: WP_014809229.1, WP_014809317.1, WP_014813115.1, WP_083846588.1